Pathway: Bacterial secretion system - Oxynema acuminatum
KEGG pathway oac03070
Organism: Oxynema acuminatum (Prokaryotes > Bacteria > Cyanobacteriota > Oxynema)
Genes are placed on KEGG's reference pathway by orthology. The organism may not use every step.
Class: Environmental Information Processing > Membrane transport

Gram-negative bacteria secrete a wide range of proteins whose functions include biogenesis of organelles, such as pilli and flagella, nutrient acquisition, virulence, and efflux of drugs and other toxins. Six distinct secretion systems have been shown to mediate protein export through the inner and outer membranes of Gram-negative bacteria. These pathways are highly conserved throughout the Gram-negative bacterial species. In Gram-positive bacteria, secreted proteins are commonly translocated across the single membrane by the Sec pathway or the two-arginine (Tat) pathway.

Genes
* Oscil6304_0864: outer membrane protein [K12340]
* Oscil6304_0097: HlyD family secretion protein [K11003]
* Oscil6304_0523: HlyD family secretion protein [K11003]
* Oscil6304_0098: ABC-type bacteriocin/lantibiotic exporter with N-terminal double-glycine peptidase domain [K11004]
* Oscil6304_0524: ABC-type bacteriocin/lantibiotic exporter with N-terminal double-glycine peptidase domain [K11004]
* Oscil6304_2020: protein-export membrane protein, SecD/SecF family [K03072]
* Oscil6304_2021: protein translocase subunit secF [K03074]
* Oscil6304_5780: preprotein translocase, SecE subunit [K03073]
* Oscil6304_3003: protein translocase, SecG subunit [K03075]
* Oscil6304_2741: protein translocase subunit secY/sec61 alpha [K03076]
* Oscil6304_1926: membrane protein insertase, YidC/Oxa1 family, C-terminal domain protein [K03217]
* Oscil6304_4411: protein translocase subunit secA [K03070; EC 7.4.2.8]
* Oscil6304_4751: signal recognition particle-docking protein FtsY [K03110]
* Oscil6304_1645: signal recognition particle subunit FFH/SRP54 (srp54) [K03106; EC 3.6.5.4]
* Oscil6304_4740: twin arginine-targeting protein translocase, TatA/E family [K03116]
* Oscil6304_4252: twin arginine targeting protein translocase subunit TatC [K03118]
